MapMan bin: Multi-process regulation > calcium-dependent signalling > calcium sensor (CaM)
Species: Lupinus albus
Database: MapMan bin assignment (PLAZA 5.0)
Identifier: 27.7.1
Parent bin: Multi-process regulation > calcium-dependent signalling

Genes assigned to this bin (8):
Lalb_Chr01g0017141 Lalb_Chr04g0249571 Lalb_Chr10g0105991 Lalb_Chr14g0365231 Lalb_Chr15g0080241 Lalb_Chr17g0347621 Lalb_Chr22g0358141 Lalb_Chr24g0400771
